Organism: Sus scrofa

Receptors in cell-cell communication lists:
1. LRP1: listed by ConnectomeDB2025; inferred from the human pair; PMID 8824219
2. SDC4 (Syndecan-4): listed by ConnectomeDB2025; inferred from the human pair; PMID 8621465
3. VLDLR: listed by ConnectomeDB2025; inferred from the human pair; PMID 11278667

Ligand: TFPI